Organism: Polymorphospora rubra. Proteins placed by automatic annotation (unreviewed entries).

Member: UDP-N-acetylglucosamine diphosphorylase (EC 2.7.7.23); glucosamine-1-phosphate N-acetyltransferase (EC 2.3.1.157). Genes: glmU (Prubr_33040, A0A810N3J0)
  N-acetyl-alpha-D-glucosamine 1-phosphate + UTP + H(+) = UDP-N-acetyl-alpha-D-glucosamine + diphosphate [RHEA:13509]
  alpha-D-glucosamine 1-phosphate + acetyl-CoA = N-acetyl-alpha-D-glucosamine 1-phosphate + CoA + H(+) [RHEA:13725]

Pathway: LPS lipid A biosynthesis (bacterial outer membrane biogenesis) in Polymorphospora rubra.
